Carbohydrates and related molecules in Oceanivirga salmonicida AVG 2115
Subsystem of EMBL GEMs Oceanivirga salmonicida AVG 2115, a genome-scale metabolic model of Oceanivirga salmonicida AVG 2115. It holds 5 reactions and 3 genes.
The model file names no subsystems; reactions are grouped by the subsystem or pathway that their identifiers have in BiGG, VMH, KEGG or MetaCyc, so a group may be only a fragment of its pathway.

1. Beta glucosidase  cellobiose, EC 3.2.1.21, 3.2.1.74
   H2O + Cellobiose => 2 D-Glucose  (extracellular space)
   Genes: WP_067142742.1

2. Beta glucosidase  methyl alpha D glucoside, EC 3.2.1.21
   H2O + Alpha Methyl D glucoside => D-Glucose + Methanol  (extracellular space)
   Genes: WP_067142742.1

3. Beta glucosidase, EC 3.2.1.21
   H2O + Beta Methylglucoside => D-Glucose + Methanol  (extracellular space)
   Genes: WP_067142742.1

4. FORAMD, EC 3.5.1.49
   H2O + Formamide => Formate + Ammonium  (cytosol)
   Genes: WP_082680586.1

5. Salicin 6 phosphate glucohydrolase, EC 3.2.1.86
   H2O + Salicin 6-phosphate => D-Glucose 6-phosphate + 2 Hydroxymethyl phenol  (cytosol)
   Genes: WP_067142523.1